Phenylalanine biosynthesis I

Organism: Galdieria sulphuraria
Source: Plant Reactome R-GSU-1119389; GO: obsolete L-phenylalanine biosynthetic process from chorismate via phenylpyruvate (GO:0033585)

Inferred computationally, by protein orthology, from the curated rice pathway; names of forms and residue numbers follow that pathway's proteins.

Parent pathway: Amino acid biosynthesis

Steps in order:

Step 1: chorismate mutase
Equation: CRSM [plastid stroma] → prephenate [cytosol]
Catalysed by: Gasu_24200 [cytosol], chorismate mutase activity (EC 5.4.99.5)
Where:
  CRSM = chorismic acid
  prephenate = prephenic acid
Leads to: step 2

Step 2: prephenate dehydratase
Equation: prephenate → phenylpyruvate + H2O + CO2
Location: cytosol
Catalysed by: Gasu_15490, prephenate dehydratase activity (EC 4.2.1.51)
Where:
  phenylpyruvate = keto-phenylpyruvic acid

Genes (2): Gasu_15490, Gasu_24200